A KEGG organism pathway
Organism: Staphylococcus warneri (Prokaryotes > Bacteria > Bacilli > Staphylococcus)
Derived from the reference map by orthology, which does not show that the pathway is active here.

## Genes
- A284_09575: glycosyl transferase, group 4 family protein [K02851; EC 2.7.8.33, 2.7.8.35]
- A284_10705: serine acetyltransferase [K00640; EC 2.3.1.30]

Name of this pathway: Exopolysaccharide biosynthesis - Staphylococcus warneri
KEGG pathway swa00543
Class: Metabolism > Glycan biosynthesis and metabolism

Extracellular polysaccharides or exopolysaccharides (EPS) are diverse macromolecules synthesized by microorganisms and secreted into the surrounding environment. Major parts of biofilms for bacterial communities are formed by exopolysaccharides, such as colonic acid, alginate, Psl polysaccharide, poly-N-acetyl-glucosamine and vibrio polysaccharide. Other examples of EPSs include amylovoran and stewartan in plant-pathogenic bacteria, as well as industrially used xanthan.
